# Protein translocation > peroxisome > importomer translocation system > receptor monoubiquitination system > membrane anchor component Pex22

Organism: Tripterygium wilfordii
Source: MapMan bin assignment (PLAZA 5.0)

Genes assigned to this bin (2):
- TWI18G0897
- TWI75G1691

Identifier: 23.4.1.3.3
Parent bin: Protein translocation > peroxisome > importomer translocation system > receptor monoubiquitination system
